Organism: Novosphingobium resinovorum SA1, genome GCF_001742225.1 (Alphaproteobacteria); 3 of 6 orthologous groups of one pathway present.

- ChiZ, Type X secretion system outer membrane spanin ChiZ, Rz/Rz1 lysis system gene LysC (COG6080): BES08_RS33955 (WP_231957952.1, 95 aa)
- LydA, LydA family holin, phage or type X secretion system component (COG6081): BES08_RS05945 (WP_069707806.1, 121 aa), BES08_RS11085 (WP_069708303.1, 121 aa)
- ZliS, Type X secretion system component, combines lysozyme-like N-acetylmuramidase GH108 and peptidoglycan hydrolase domains (COG3926): BES08_RS07185 (WP_069707964.1, 198 aa)
Not found in this genome: ChiW (COG6077), ChiX (COG6078), ChiY (COG6079)

Pathway or system: Type X secretion system.
